Organism: Micavibrio aeruginosavorus ARL-13, genome GCF_000226315.1 (Bdellovibrionota); 15 of 15 orthologous groups of one pathway present.

- AccA, Acetyl-CoA carboxylase alpha subunit (COG0825; EC 6.4.1.2): MICA_RS06915 (WP_014103006.1, 314 aa)
  hydrogencarbonate + acetyl-CoA + ATP = malonyl-CoA + ADP + phosphate + H(+)
- AccB, Biotin carboxyl carrier protein (COG0511): MICA_RS10780 (WP_014103790.1, 150 aa)
- AccC, Biotin carboxylase (COG0439; EC 6.3.4.14): MICA_RS10775 (WP_014103789.1, 446 aa)
  N(6)-biotinyl-L-lysyl-[protein] + hydrogencarbonate + ATP = N(6)-carboxybiotinyl-L-lysyl-[protein] + ADP + phosphate + H(+)
- AccD, Acetyl-CoA carboxylase beta subunit (COG0777; EC 6.4.1.2): MICA_RS00645 (WP_148260392.1, 370 aa)
  hydrogencarbonate + acetyl-CoA + ATP = malonyl-CoA + ADP + phosphate + H(+)
- FabD, Malonyl CoA-acyl carrier protein transacylase (COG0331; EC 2.3.1.39): MICA_RS10990 (WP_014103836.1, 314 aa)
  holo-[ACP] + malonyl-CoA = malonyl-[ACP] + CoA
- FabH, 3-oxoacyl-[acyl-carrier-protein] synthase III (COG0332; EC 2.3.1.41;EC 2.3.1.180): MICA_RS04095 (WP_014102435.1, 373 aa), MICA_RS04690 (WP_041793805.1, 325 aa)
  a fatty acyl-[ACP] + malonyl-[ACP] + H(+) = a 3-oxoacyl-[ACP] + holo-[ACP] + CO2; malonyl-[ACP] + acetyl-CoA + H(+) = 3-oxobutanoyl-[ACP] + CO2 + CoA
- FabG, 3-oxoacyl-[acyl-carrier-protein] reductase (COG1028; EC 1.1.1.100): MICA_RS01240 (WP_014101835.1, 262 aa), MICA_RS01405 (WP_014101869.1, 247 aa), MICA_RS04010 (WP_014102417.1, 250 aa), MICA_RS04510 (WP_014102517.1, 241 aa), MICA_RS11005 (WP_014103839.1, 245 aa), MICA_RS11170 (WP_014103873.1, 277 aa)
  a (3R)-hydroxyacyl-[ACP] + NADP(+) = a 3-oxoacyl-[ACP] + NADPH + H(+)
- FabA, 3-hydroxymyristoyl/3-hydroxydecanoyl-[acyl carrier protein] dehydratase (COG0764; EC 4.2.1.59): MICA_RS05160 (WP_014102647.1, 173 aa), MICA_RS06265 (WP_014102873.1, 154 aa)
  a (3R)-hydroxyacyl-[ACP] = a (2E)-enoyl-[ACP] + H2O
- FabI, Enoyl-[acyl-carrier-protein] reductase (COG0623; EC 1.3.1.9): MICA_RS03715 (WP_014102355.1, 281 aa), MICA_RS05170 (WP_041793829.1, 281 aa)
  a 2,3-saturated acyl-[ACP] + NAD(+) = a (2E)-enoyl-[ACP] + NADH + H(+)
- FabB, 3-oxoacyl-[acyl-carrier-protein] synthase (COG0304; EC 2.3.1.41): MICA_RS05165 (WP_014102648.1, 414 aa), MICA_RS11025 (WP_041794088.1, 423 aa)
  a fatty acyl-[ACP] + malonyl-[ACP] + H(+) = a 3-oxoacyl-[ACP] + holo-[ACP] + CO2
- PaaJ, Acetyl-CoA acetyltransferase (COG0183; EC 2.3.1.9): MICA_RS03995 (WP_014102414.1, 390 aa), MICA_RS04505 (WP_014102516.1, 403 aa), MICA_RS11350 (WP_014103910.1, 375 aa)
  2 acetyl-CoA = acetoacetyl-CoA + CoA
- FadB, 3-hydroxyacyl-CoA dehydrogenase (COG1250; EC 1.1.1.35): MICA_RS11340 (WP_236619908.1, 802 aa)
  a (3S)-3-hydroxyacyl-CoA + NAD(+) = a 3-oxoacyl-CoA + NADH + H(+)
- CaiD, Enoyl-CoA hydratase/carnithine racemase (COG1024; EC 4.2.1.17;EC 4.2.1.149): MICA_RS04130 (WP_014102442.1, 268 aa), MICA_RS04585 (WP_014102532.1, 368 aa), MICA_RS11340 (WP_236619908.1, 802 aa)
  (1) a 4-saturated-(3S)-3-hydroxyacyl-CoA = a (3E)-enoyl-CoA + H2O. (2) a (3S)-3-hydroxyacyl-CoA = a (2E)-enoyl-CoA + H2O; (R)-carnitinyl-CoA = crotonobetainyl-CoA + H2O
- CaiA, Acyl-CoA dehydrogenase (COG1960; EC 1.3.99.-): MICA_RS04005 (WP_014102416.1, 379 aa), MICA_RS04105 (WP_014102437.1, 751 aa), MICA_RS04150 (WP_201766187.1, 392 aa), MICA_RS04615 (WP_014102538.1, 401 aa), MICA_RS05200 (WP_014102657.1, 584 aa), MICA_RS09795 (WP_014103591.1, 585 aa), MICA_RS11320 (WP_014103904.1, 597 aa)
- AcpP, Acyl carrier protein (COG0236): MICA_RS11020 (WP_014103842.1, 79 aa)

Pathway or system: Fatty acids biosynthesis.
